A KEGG organism pathway
Organism: Geotalea daltonii (Prokaryotes > Bacteria > Thermodesulfobacteriota > Geotalea)
Genes are placed on KEGG's reference pathway by orthology. The organism may not use every step.

Interactions and regulation (reference wiring, genes placed by orthology):
beta-Lactam antibiotics inhibits mrcA, mrdA, ftsI and the complex of acrB/Geob_0948 [acrB] + acrA/Geob_0949 [acrA] + Geob_0315 [tolC]/Geob_1227 [oprM].

Genes:
Geob_0949: efflux pump, RND family, membrane fusion lipoprotein [K03585]
acrA (Geob_1225): efflux pump, RND family, membrane fusion lipoprotein [K03585]
ftsI (Geob_0774): peptidoglycan transglycosylase and transpeptidase FtsI [K03587; EC 3.4.16.4]
mrcA (Geob_3816): peptidoglycan transglycosylase and transpeptidase MrcA [K05366; EC 2.4.99.28, 3.4.16.4]
mrdA (Geob_3477): peptidoglycan transpeptidase [K05515; EC 3.4.16.4]
Geob_0315: efflux pump, RND family, outer membrane protein [K12340]
Geob_0948: efflux pump, RND family, inner and outer membrane proteins [K18138]
acrB (Geob_1226): efflux pump, RND family, inner membrane protein [K18138]
Geob_1227: efflux pump, RND family, outer membrane lipoprotein [K18139]

This pathway is beta-Lactam resistance - Geotalea daltonii.
KEGG pathway geo01501
Class: Human Diseases > Drug resistance: antimicrobial

The beta-lactam antibiotics are the most widely used group of antibiotics, which exert their effect by interfering with the structural crosslinking of peptidoglycans in bacterial cell walls. Over the past decades, a rapid increase in the number of beta-lactam-resistant clinical isolates is observed. Bacterial resistance to beta-lactam antibiotics can be achieved by any of the following strategies: producing inactivating enzymes called beta-lactamases, altering the beta-lactam targets of penicillin-binding proteins (PBPs), reducing transport of beta-lactams into the periplasmic space via changes in porins, and using the mechanisms for exclusion of beta-lactams by way of efflux pumps. Resistance may result from intrinsic properties of organisms, through gene mutations, and through plasmid- and transposon-specified genes.
